Fatty acid biosynthesis in Lactobacillus hamsteri DSM 5661 = JCM 6256

Class: Lipid metabolism. Proteins placed by automatic annotation (unreviewed entries).

Other members. Genes: acpP (FC39_GL001068, A0A0R1YPV7)
